# AT1G29660
Organism: Arabidopsis thaliana

Receptors in cell-cell communication lists:
AT1G18280: listed by PlantPhoneDB; from STRING